Lipoprotein biosynthesis (diacylglyceryl transfer) in Capnocytophaga canis

Class: Protein modification. Proteins placed by automatic annotation (unreviewed entries).

Member: phosphatidylglycerol--prolipoprotein diacylglyceryl transferase (EC 2.5.1.145). Genes: lgt (CCAND38_720004, A0A0B7IE21)
  L-cysteinyl-[prolipoprotein] + a 1,2-diacyl-sn-glycero-3-phospho-(1'-sn-glycerol) = an S-1,2-diacyl-sn-glyceryl-L-cysteinyl-[prolipoprotein] + sn-glycerol 1-phosphate + H(+) [RHEA:56712]
